Organism: Candidatus Deianiraea vastatrix. Proteins placed by automatic annotation (unreviewed entries).

Sub-pathway: glycine from L-serine
Step 1 of 1: glycine hydroxymethyltransferase (EC 2.1.2.1). Genes: glyA (Deia_00263, A0A5B8XCV3)
  (6R)-5,10-methylene-5,6,7,8-tetrahydrofolate + glycine + H2O = (6S)-5,6,7,8-tetrahydrofolate + L-serine [RHEA:15481]

Pathway: glycine biosynthesis (amino-acid biosynthesis) in Candidatus Deianiraea vastatrix.
